# Chromatin organisation > post-translational histone modification > histone lysine methylation > class-I histone methyltransferase activities > PRC2 histone methylation complex > associated protein factors > chromatin-silencing modulator (BLI)

Organism: Pisum sativum
Source: MapMan bin assignment (PLAZA 5.0)

Genes assigned to this bin (1):
- Psat6g109680

Identifier: 12.3.3.2.1.2.3
Parent bin: Chromatin organisation > post-translational histone modification > histone lysine methylation > class-I histone methyltransferase activities > PRC2 histone methylation complex > associated protein factors
